DTDP-L-rhamnose biosynthesis in Rivibacter subsaxonicus

Class: Carbohydrate biosynthesis. Proteins placed by automatic annotation (unreviewed entries).

Member: dTDP-4-dehydrorhamnose 3,5-epimerase (EC 5.1.3.13). Genes: EV670_3001 (A0A4Q7VGS7)
  dTDP-4-dehydro-6-deoxy-alpha-D-glucose = dTDP-4-dehydro-beta-L-rhamnose [RHEA:16969]
Member: dTDP-4-dehydrorhamnose reductase (EC 1.1.1.133). Genes: EV670_3003 (A0A4Q7VGS6)
  dTDP-beta-L-rhamnose + NADP(+) = dTDP-4-dehydro-beta-L-rhamnose + NADPH + H(+) [RHEA:21796]
